LIG1: predicted functional interactions
Reactome functional interaction network. Organism: Homo sapiens.

LIG1 has a predicted functional interaction (classifier score) with ATAD5 (0.90), BUB1B (0.90), CCNA2 (0.90), CHAF1A (0.95), CHTF18 (0.94), DNA2 (0.89), EXO1 (0.89), HELLS (0.89), HUS1 (0.89), LIG4 (0.89), MCM5 (0.93), MCM7 (0.91), MRE11 (0.89), ORC1 (0.89), PARP1 (0.90), POLA2 (0.88), POLE (0.95), PPP1CB (0.89), PRIM1 (0.95), RAD1 (0.90), RAD54L (0.89), RAD9A (0.90), RECQL4 (0.92), SPAG5 (0.89), SSBP1 (0.91), TOP1 (0.89), TRIM28 (0.88), UHRF1 (0.91).